Pectin degradation in Ereboglobus luteus

Class: Glycan metabolism. Proteins placed by automatic annotation (unreviewed entries).

Sub-pathway: 2-dehydro-3-deoxy-D-gluconate from pectin
Step 1 of 5: pectinesterase (EC 3.1.1.11). Genes: CKA38_06490 (A0A2U8E6R1)
  [(1->4)-alpha-D-galacturonosyl methyl ester](n) + n H2O = [(1->4)-alpha-D-galacturonosyl](n) + n methanol + n H(+) [RHEA:22380]
